One subsystem of Paraburkholderia_fungorum_MAG_07_testmultiplegenomes (TheMEMOLab/SalmonMicrobialGenomeAtlas_SMGA), a genome-scale metabolic model of Paraburkholderia fungorum: 8 reactions and 16 genes.
The model file names no subsystems; reactions are grouped by the subsystem or pathway that their identifiers have in BiGG, VMH, KEGG or MetaCyc, so a group may be only a fragment of its pathway.

1. Catechol oxygen 1 2 oxidoreductasedecyclizing, EC 1.13.11.1
   O2 + Catechol -> 2 H+ + Cis,cis-Muconate  (cytosol)
   Genes: Paraburkholderia_fungorum_MAG_07__testmultiplegenomes.RAST.CDS.167

2. 4 hydroxybenzoate NADPH oxygen oxidoreductase 3 hydroxylating, EC 1.14.13.2, 1.14.13.33
   H+ + O2 + NADPH + 4-Hydroxybenzoate -> H2O + NADP+ + 34dhb  (cytosol)
   Genes: Paraburkholderia_fungorum_MAG_07__testmultiplegenomes.RAST.CDS.4879

3. Protocatechuate oxygen 3 4 oxidoreductase decyclizing, EC 1.13.11.3
   O2 + 34dhb -> 2 H+ + 3cmuc  (cytosol)
   Genes: Paraburkholderia_fungorum_MAG_07__testmultiplegenomes.RAST.CDS.2393 or Paraburkholderia_fungorum_MAG_07__testmultiplegenomes.RAST.CDS.2394

4. 2 Carboxy 2 5 dihydro 5 oxofuran 2 acetate lyase decyclizing, EC 5.5.1.2
   2c25dho <-> H+ + 3cmuc  (cytosol)
   Genes: Paraburkholderia_fungorum_MAG_07__testmultiplegenomes.RAST.CDS.5105

5. S 3 Hydroxybutanoyl CoA NADP plus oxidoreductase, EC 1.1.1.157
   H+ + NADPH + Acetoacetyl-CoA -> NADP+ + (S)-3-Hydroxybutanoyl-CoA  (cytosol)
   Genes: Paraburkholderia_fungorum_MAG_07__testmultiplegenomes.RAST.CDS.1543

6. 4 Carboxymuconolactone carboxy lyase, EC 4.1.1.44
   H+ + 2c25dho -> CO2 + 5-Oxo-4,5-dihydrofuran-2-acetate  (cytosol)
   Genes: Paraburkholderia_fungorum_MAG_07__testmultiplegenomes.RAST.CDS.8048 or Paraburkholderia_fungorum_MAG_07__testmultiplegenomes.RAST.CDS.1338 or Paraburkholderia_fungorum_MAG_07__testmultiplegenomes.RAST.CDS.5107 or Paraburkholderia_fungorum_MAG_07__testmultiplegenomes.RAST.CDS.7860

7. 4 carboxymethylbut 3 en 4 olide enol lactonohydrolase, EC 3.1.1.24
   H2O + 5-Oxo-4,5-dihydrofuran-2-acetate -> H+ + 3-Oxoadipate  (cytosol)
   Genes: Paraburkholderia_fungorum_MAG_07__testmultiplegenomes.RAST.CDS.5106 or Paraburkholderia_fungorum_MAG_07__testmultiplegenomes.RAST.CDS.6907

8. Succinyl CoA 3 oxoadipate CoA transferase, EC 2.8.3.6
   5 H+ + Succinyl-CoA + 3-Oxoadipate <-> Succinate + 3-Oxoadipyl-CoA  (cytosol)
   Genes: Paraburkholderia_fungorum_MAG_07__testmultiplegenomes.RAST.CDS.4257 or Paraburkholderia_fungorum_MAG_07__testmultiplegenomes.RAST.CDS.4256 or Paraburkholderia_fungorum_MAG_07__testmultiplegenomes.RAST.CDS.5103 or Paraburkholderia_fungorum_MAG_07__testmultiplegenomes.RAST.CDS.5104

Genes: Paraburkholderia_fungorum_MAG_07__testmultiplegenomes.RAST.CDS.167, Paraburkholderia_fungorum_MAG_07__testmultiplegenomes.RAST.CDS.4879, Paraburkholderia_fungorum_MAG_07__testmultiplegenomes.RAST.CDS.2393, Paraburkholderia_fungorum_MAG_07__testmultiplegenomes.RAST.CDS.2394, Paraburkholderia_fungorum_MAG_07__testmultiplegenomes.RAST.CDS.1543, Paraburkholderia_fungorum_MAG_07__testmultiplegenomes.RAST.CDS.4257, Paraburkholderia_fungorum_MAG_07__testmultiplegenomes.RAST.CDS.4256, Paraburkholderia_fungorum_MAG_07__testmultiplegenomes.RAST.CDS.5103, Paraburkholderia_fungorum_MAG_07__testmultiplegenomes.RAST.CDS.5104, Paraburkholderia_fungorum_MAG_07__testmultiplegenomes.RAST.CDS.5106, Paraburkholderia_fungorum_MAG_07__testmultiplegenomes.RAST.CDS.6907, Paraburkholderia_fungorum_MAG_07__testmultiplegenomes.RAST.CDS.5105, Paraburkholderia_fungorum_MAG_07__testmultiplegenomes.RAST.CDS.8048, Paraburkholderia_fungorum_MAG_07__testmultiplegenomes.RAST.CDS.1338, Paraburkholderia_fungorum_MAG_07__testmultiplegenomes.RAST.CDS.5107, Paraburkholderia_fungorum_MAG_07__testmultiplegenomes.RAST.CDS.7860

Subsystem: Benzoate degradation